MapMan bin: Cellular respiration > glycolysis > cytosolic glycolysis > phosphofructokinase activities
Species: Spirodela polyrhiza
Database: MapMan bin assignment (PLAZA 5.0)
Identifier: 2.1.1.1
Parent bin: Cellular respiration > glycolysis > cytosolic glycolysis
Child terms with annotated genes: Cellular respiration > glycolysis > cytosolic glycolysis > phosphofructokinase activities > ATP-dependent phosphofructokinase (3); Cellular respiration > glycolysis > cytosolic glycolysis > phosphofructokinase activities > pyrophosphate-dependent phosphofructokinase (3)

Cellular respiration > glycolysis > cytosolic glycolysis > phosphofructokinase activities > ATP-dependent phosphofructokinase (3):
- Spipo14G0015200
- Spipo21G0032100
- Spipo8G0039300

Cellular respiration > glycolysis > cytosolic glycolysis > phosphofructokinase activities > pyrophosphate-dependent phosphofructokinase (3):
- Spipo12G0040000
- Spipo31G0000200
- Spipo5G0014400
